Homologous recombination - Erythrobacter sp. THAF29
KEGG pathway erf03440
Organism: Erythrobacter sp. THAF29 (Prokaryotes > Bacteria > Alphaproteobacteria > Erythrobacter)
Derived from the reference map by orthology, which does not show that the pathway is active here.
Class: Genetic Information Processing > Replication and repair

Homologous recombination (HR) is essential for the accurate repair of DNA double-strand breaks (DSBs), potentially lethal lesions. HR takes place in the late S-G2 phase of the cell cycle and involves the generation of a single-stranded region of DNA, followed by strand invasion, formation of a Holliday junction, DNA synthesis using the intact strand as a template, branch migration and resolution. It is investigated that RecA/Rad51 family proteins play a central role. The breast cancer susceptibility protein Brca2 and the RecQ helicase BLM (Bloom syndrome mutated) are tumor suppressors that maintain genome integrity, at least in part, through HR.

## Genes
- recJ (FIU90_09430): Single-stranded-DNA-specific exonuclease RecJ [K07462; EC 3.1.-.-]
- ssb1 (FIU90_04735): Single-stranded DNA-binding protein [K03111]
- ssb2 (FIU90_08170): Single-stranded DNA-binding protein [K03111]
- recF (FIU90_12845): DNA replication and repair protein RecF [K03629]
- FIU90_12180: DNA repair protein RecO [K03584]
- recR (FIU90_06180): Recombination protein RecR [K06187]
- FIU90_11680: recombinase
- polA (FIU90_00890): DNA polymerase I [K02335; EC 2.7.7.7]
- ruvA (FIU90_15475): Holliday junction ATP-dependent DNA helicase RuvA [K03550]
- ruvB (FIU90_15460): Holliday junction ATP-dependent DNA helicase RuvB [K03551; EC 5.6.2.4]
- ruvC (FIU90_00615): Crossover junction endodeoxyribonuclease RuvC [K01159; EC 3.1.21.10]
- recG (FIU90_09120): ATP-dependent DNA helicase RecG [K03655; EC 5.6.2.4]
- dnaE2 (FIU90_10945): DNA polymerase III subunit alpha [K02337; EC 2.7.7.7]
- dnaN (FIU90_11250): DNA polymerase III subunit beta [K02338; EC 2.7.7.7]
- dnaX1 (FIU90_07615): DNA polymerase III subunit tau [K02343; EC 2.7.7.7]
- FIU90_03155: DNA polymerase III subunit delta [K02340; EC 2.7.7.7]
- dnaX2 (FIU90_10260): DNA polymerase III subunit tau [K02341; EC 2.7.7.7]
- dnaQ (FIU90_02360): DNA polymerase III subunit epsilon [K02342; EC 2.7.7.7]
- FIU90_12730: DNA polymerase III subunit chi [K02339; EC 2.7.7.7]
- priA (FIU90_12545): Primosomal protein N' [K04066; EC 5.6.2.4]
